Organism: Quercus lobata
Source: MapMan bin assignment (PLAZA 5.0)

Translocator (4):
LOC115989592, LOC115991567, QL03p072152, LOC115978968

MapMan bin: Carbohydrate metabolism > sucrose metabolism > triose-phosphate translocation
Identifier: 3.1.1
Parent bin: Carbohydrate metabolism > sucrose metabolism
Child terms with annotated genes: Carbohydrate metabolism > sucrose metabolism > triose-phosphate translocation > triose phosphate:phosphate translocator (4)
